# Naphthalene degradation - Paraburkholderia graminis
KEGG pathway pgp00626
Organism: Paraburkholderia graminis (Prokaryotes > Bacteria > Betaproteobacteria > Paraburkholderia)
Genes are placed on KEGG's reference pathway by orthology. The organism may not use every step.
Class: Metabolism > Xenobiotics biodegradation and metabolism

[Reactions]
  1-Hydroxymethylnaphthalene => 1-Naphthaldehyde. 1-Hydroxymethylnaphthalene + NAD+ <=> 1-Naphthaldehyde + NADH + H+ (R06917, EC 1.1.1.1). Catalysed by S-(hydroxymethyl)glutathione dehydrogenase / alcohol dehydrogenase: CUJ91_14660, CUJ91_31635; alcohol dehydrogenase, propanol-preferring: CUJ91_26825, CUJ91_32195.
  (2-Naphthyl)methanol => 2-Naphthaldehyde. (2-Naphthyl)methanol + NAD+ <=> 2-Naphthaldehyde + NADH + H+ (R06927, EC 1.1.1.1). Catalysed by S-(hydroxymethyl)glutathione dehydrogenase / alcohol dehydrogenase: CUJ91_14660, CUJ91_31635; alcohol dehydrogenase, propanol-preferring: CUJ91_26825, CUJ91_32195.
